# Methane metabolism - Dickeya solani IPO 2222
KEGG pathway dso00680
Organism: Dickeya solani IPO 2222 (Prokaryotes > Bacteria > Enterobacteria > Dickeya)
Projected from a reference pathway through KEGG orthologs, so not all of it need apply to this organism.
Class: Metabolism > Energy metabolism

Methane is metabolized principally by methanotrophs and methanogens in the global carbon cycle. Methanotrophs consume methane as the only source of carbon, while methanogens produce methane as a metabolic byproduct. Methylotrophs, which are microorganisms that can obtain energy for growth by oxidizing one-carbon compounds, such as methanol and methane, are situated between methanotrophs and methanogens. Methanogens can obtain energy for growth by converting a limited number of substrates to methane under anaerobic conditions. Three types of methanogenic pathways are known: CO2 to methane, methanol to methane, and acetate to methane. Methanogens use 2-mercaptoethanesulfonate (CoM; coenzyme M) as the terminal methyl carrier in methanogenesis and have four enzymes for CoM biosynthesis. Coenzyme B-Coenzyme M heterodisulfide reductase (Hdr), requiring for the final reaction steps of methanogenic pathway, is divided into two types: cytoplasmic HdrABC in most methanogens and membrane-bound HdrED in Methanosarcina species. In methanotrophs and methyltrophs methane is oxidized to form formaldehyde, which is at the diverging point for further oxidation to CO2 for energy source and assimilation for biosynthesis. There are three pathways that convert formaldehyde to C2 or C3 compounds: serine pathway, ribulose monophosphate pathway, and xylulose monophosphate pathway. The first two pathways are found in prokaryotes and the third is found in yeast. As a special case of methylotrophs, various amines can be used as carbon sources in trimethylamine metabolism.

## Serine biosynthesis, glycerate-3P => serine (module M00020, complete in this genome)
1. 3-Phospho-D-glycerate => 3-Phosphonooxypyruvate. 3-Phospho-D-glycerate + NAD+ <=> 3-Phosphonooxypyruvate + NADH + H+ (R01513, EC 1.1.1.95). Catalysed by D-3-phosphoglycerate dehydrogenase / 2-oxoglutarate reductase: A4U42_05935, A4U42_13870.
2. 3-Phosphonooxypyruvate => O-Phospho-L-serine. O-Phospho-L-serine + 2-Oxoglutarate <=> 3-Phosphonooxypyruvate + L-Glutamate (R04173, EC 2.6.1.52). Catalysed by phosphoserine aminotransferase: A4U42_09210, A4U42_18610.
3. O-Phospho-L-serine => L-Serine. O-Phospho-L-serine + H2O <=> L-Serine + Orthophosphate (R00582, EC 3.1.3.3). Catalysed by phosphoserine phosphatase: serB (A4U42_11565).

## Formaldehyde assimilation, xylulose monophosphate pathway (module M00344, partly present)
1. Formaldehyde => Glycerone. Reaction R01440. No gene is listed for this step.
2. Glycerone => Glycerone phosphate. Reaction R01011. No gene is listed for this step.
3. Glycerone phosphate <=> D-Fructose 1,6-bisphosphate. D-Fructose 1,6-bisphosphate <=> Glycerone phosphate + D-Glyceraldehyde 3-phosphate (R01068, EC 4.1.2.13). Catalysed by fructose-bisphosphate aldolase, class II: A4U42_05965.
4. D-Fructose 1,6-bisphosphate => D-Fructose 6-phosphate. D-Fructose 1,6-bisphosphate + H2O <=> D-Fructose 6-phosphate + Orthophosphate (R00762, EC 3.1.3.11). Catalysed by fructose-1,6-bisphosphatase II: A4U42_07920; fructose-1,6-bisphosphatase I: A4U42_06035.

## Further reactions
Glycine => L-Serine. 5,10-Methylenetetrahydrofolate + Glycine + H2O <=> Tetrahydrofolate + L-Serine (R00945, EC 2.1.2.1). Catalysed by glycine hydroxymethyltransferase: A4U42_03235.
2-Phospho-D-glycerate <=> Phosphoenolpyruvate. 2-Phospho-D-glycerate <=> Phosphoenolpyruvate + H2O (R00658, EC 4.2.1.11). Catalysed by enolase 1/2/3: eno (A4U42_04550).
Phosphoenolpyruvate => Oxaloacetate. Orthophosphate + Oxaloacetate <=> H2O + Phosphoenolpyruvate + CO2 (R00345, EC 4.1.1.31). Catalysed by phosphoenolpyruvate carboxylase: A4U42_10035.
Oxaloacetate => (S)-Malate. (S)-Malate + NAD+ <=> Oxaloacetate + NADH + H+ (R00342, EC 1.1.1.37). Catalysed by malate dehydrogenase: A4U42_12185.
Acetate <=> Acetyl phosphate. ATP + Acetate <=> ADP + Acetyl phosphate (R00315, EC 2.7.2.1). Catalysed by acetate kinase: A4U42_01950.
Acetyl phosphate <=> Acetyl-CoA. Acetyl-CoA + Orthophosphate <=> CoA + Acetyl phosphate (R00230, EC 2.3.1.8). Catalysed by phosphate acetyltransferase: A4U42_01955.
Acetate <=> Acetyl-CoA. ATP + Acetate + CoA <=> AMP + Diphosphate + Acetyl-CoA (R00235, EC 6.2.1.1). Catalysed by acetyl-CoA synthetase: A4U42_12680.
(2R)-3-Sulfolactate => 3-Sulfopyruvate. (2R)-3-Sulfolactate + NAD+ <=> 3-Sulfopyruvate + NADH + H+ (R07136, EC 1.1.1.37). Catalysed by malate dehydrogenase: A4U42_12185.
D-Fructose 6-phosphate => D-Fructose 1,6-bisphosphate. ATP + D-Fructose 6-phosphate <=> ADP + D-Fructose 1,6-bisphosphate (R00756, EC 2.7.1.11). Catalysed by 6-phosphofructokinase 1: A4U42_07960.
L-Serine => 5,10-Methylenetetrahydromethanopterin. L-Serine + 5,6,7,8-Tetrahydromethanopterin <=> 5,10-Methylenetetrahydromethanopterin + Glycine + H2O (R09099, EC 2.1.2.1). Catalysed by glycine hydroxymethyltransferase: A4U42_03235.
2-Phospho-D-glycerate <=> 3-Phospho-D-glycerate (R01518, EC 5.4.2.11). Catalysed by 2,3-bisphosphoglycerate-dependent phosphoglycerate mutase: gpmA (A4U42_15470); 2,3-bisphosphoglycerate-dependent phosphoglycerate mutase: A4U42_05895.
Formate => CO2. Formate + NAD+ <=> H+ + CO2 + NADH (R00519, EC 1.17.1.9). Catalysed by formate dehydrogenase iron-sulfur subunit: A4U42_01750; formate dehydrogenase subunit gamma: A4U42_01745.
CO2 => Formate. CO2 + Hydrogen <=> Formate (R12754, EC 1.17.98.5). Catalysed by formate dehydrogenase (hydrogenase) / hydrogen-dependent carbon dioxide reductase: A4U42_16460.
Pyruvate => Phosphoenolpyruvate. ATP + Pyruvate + H2O <=> AMP + Phosphoenolpyruvate + Orthophosphate (R00199, EC 2.7.9.2). Catalysed by pyruvate, water dikinase: A4U42_00660.
S-(Hydroxymethyl)glutathione => S-Formylglutathione. S-(Hydroxymethyl)glutathione + NAD+ <=> S-Formylglutathione + NADH + H+ (R06983, EC 1.1.1.284). Catalysed by S-(hydroxymethyl)glutathione dehydrogenase / alcohol dehydrogenase: A4U42_18270.
S-Formylglutathione => Formate. S-Formylglutathione + H2O <=> Formate + Glutathione (R00527, EC 3.1.2.12). Catalysed by S-formylglutathione hydrolase: A4U42_18265.

## Modules complete in this genome
Serine biosynthesis, glycerate-3P => serine (M00020)
